Selenocompound metabolism in Agathobaculum butyriciproducens (metagenomic species pangenome msp_0769)
Subsystem of Gut microbiome atlas model msp_0769, a genome-scale metabolic model of Agathobaculum butyriciproducens (metagenomic species pangenome msp_0769). It holds 3 reactions.
The model file names no subsystems; reactions are grouped by the subsystem or pathway that their identifiers have in BiGG, VMH, KEGG or MetaCyc, so a group may be only a fragment of its pathway.

1. Selenomethionine methanethiol-lyase (deaminating), EC 4.4.1.11
   H2O + Selenomethionine ⇌ NH3 + 2-Oxobutyrate + Methaneselenol  (cytosol)

2. Hydrogen selenide:NADP+ oxidoreductase, EC 1.8.1.-
   3 NADPH + 3 H+ + Selenite → 3 H2O + 3 NADP + Selenide  (cytosol)

3. ATP:selenide, water phosphotransferase, EC 2.7.9.3
   H2O + ATP + Selenide ⇌ Phosphate + AMP + 2 H+ + Selenophosphate  (cytosol)